Carbon fixation in photosynthetic organisms - Thiothrix lacustris
KEGG pathway tlc00710
Organism: Thiothrix lacustris (Prokaryotes > Bacteria > other Gammaproteobacteria > Thiothrix)
Genes are placed on KEGG's reference pathway by orthology. The organism may not use every step.
Class: Metabolism > Energy metabolism

Reductive pentose phosphate cycle (Calvin cycle) (module M00165, complete in this genome)
1) CO2 + D-Ribulose 1,5-bisphosphate => 3-Phospho-D-glycerate. D-Ribulose 1,5-bisphosphate + CO2 + H2O <=> 2 3-Phospho-D-glycerate (R00024, EC 4.1.1.39). Catalysed by ribulose-bisphosphate carboxylase large chain: RCF98_16920, RCF98_16965; ribulose-bisphosphate carboxylase small chain: RCF98_16960.
2) 3-Phospho-D-glycerate => 3-Phospho-D-glyceroyl phosphate. ATP + 3-Phospho-D-glycerate <=> ADP + 3-Phospho-D-glyceroyl phosphate (R01512, EC 2.7.2.3). Catalysed by phosphoglycerate kinase: RCF98_07515.
3) 3-Phospho-D-glyceroyl phosphate => D-Glyceraldehyde 3-phosphate. D-Glyceraldehyde 3-phosphate + Orthophosphate + NAD+ <=> 3-Phospho-D-glyceroyl phosphate + NADH + H+ (R01061, EC 1.2.1.12). Catalysed by glyceraldehyde 3-phosphate dehydrogenase (phosphorylating): gap (RCF98_07520).
4) D-Glyceraldehyde 3-phosphate <=> Glycerone phosphate (R01015, EC 5.3.1.1). Catalysed by triosephosphate isomerase (TIM): tpiA (RCF98_13495).
5) D-Glyceraldehyde 3-phosphate + Glycerone phosphate => D-Fructose 1,6-bisphosphate. D-Fructose 1,6-bisphosphate <=> Glycerone phosphate + D-Glyceraldehyde 3-phosphate (R01068, EC 4.1.2.13). Catalysed by fructose-bisphosphate aldolase, class I: RCF98_14190; fructose-bisphosphate aldolase, class II: fba (RCF98_07505).
6) D-Fructose 1,6-bisphosphate => D-Fructose 6-phosphate. D-Fructose 1,6-bisphosphate + H2O <=> D-Fructose 6-phosphate + Orthophosphate (R00762, EC 3.1.3.11). Catalysed by fructose-1,6-bisphosphatase I: RCF98_09165.
7) D-Fructose 6-phosphate + D-Glyceraldehyde 3-phosphate <=> D-Erythrose 4-phosphate + D-Xylulose 5-phosphate (R01067, EC 2.2.1.1). Catalysed by transketolase: tkt (RCF98_07525).
8) D-Erythrose 4-phosphate + Glycerone phosphate => Sedoheptulose 1,7-bisphosphate. Sedoheptulose 1,7-bisphosphate <=> Glycerone phosphate + D-Erythrose 4-phosphate (R01829, EC 4.1.2.13). Catalysed by fructose-bisphosphate aldolase, class I: RCF98_14190; fructose-bisphosphate aldolase, class II: fba.
9) From the product of step 7: D-Erythrose 4-phosphate + D-Fructose 6-phosphate => Sedoheptulose 7-phosphate + D-Glyceraldehyde 3-phosphate. Sedoheptulose 7-phosphate + D-Glyceraldehyde 3-phosphate <=> D-Erythrose 4-phosphate + D-Fructose 6-phosphate (R08575, EC 2.2.1.2). Catalysed by transaldolase: tal (RCF98_11770).
10) From the product of step 8: Sedoheptulose 1,7-bisphosphate => Sedoheptulose 7-phosphate. Reaction R01845. No gene is listed for this step.
11) Sedoheptulose 7-phosphate + D-Glyceraldehyde 3-phosphate <=> D-Ribose 5-phosphate + D-Xylulose 5-phosphate (R01641, EC 2.2.1.1). Catalysed by transketolase: tkt.
12) D-Ribose 5-phosphate <=> D-Ribulose 5-phosphate (R01056, EC 5.3.1.6). Catalysed by ribose 5-phosphate isomerase A: rpiA (RCF98_05265).
13) From the product of step 11: D-Xylulose 5-phosphate => D-Ribulose 5-phosphate. D-Ribulose 5-phosphate <=> D-Xylulose 5-phosphate (R01529, EC 5.1.3.1). Catalysed by ribulose-phosphate 3-epimerase: rpe (RCF98_01610).
14) D-Ribulose 5-phosphate => D-Ribulose 1,5-bisphosphate. ATP + D-Ribulose 5-phosphate <=> ADP + D-Ribulose 1,5-bisphosphate (R01523, EC 2.7.1.19). Catalysed by phosphoribulokinase: RCF98_10740, RCF98_17320.

C4-dicarboxylic acid cycle, phosphoenolpyruvate carboxykinase type (module M00170, partly present)
1) Phosphoenolpyruvate => Oxaloacetate. Orthophosphate + Oxaloacetate <=> H2O + Phosphoenolpyruvate + CO2 (R00345, EC 4.1.1.31). Catalysed by phosphoenolpyruvate carboxylase: ppc (RCF98_12775).
2) Oxaloacetate <=> L-Aspartate. Reaction R00355. No gene is listed for this step.
3) L-Aspartate <=> Oxaloacetate. Reaction R00355. No gene is listed for this step.
4) Oxaloacetate => Phosphoenolpyruvate. ATP + Oxaloacetate <=> ADP + Phosphoenolpyruvate + CO2 (R00341, EC 4.1.1.49). Catalysed by phosphoenolpyruvate carboxykinase (ATP): pckA (RCF98_00500).

Further reactions
* (S)-Malate <=> Pyruvate + CO2. (S)-Malate + NADP+ <=> Pyruvate + CO2 + NADPH + H+ (R00216, EC 1.1.1.40). Catalysed by malate dehydrogenase (oxaloacetate-decarboxylating)(NADP+): RCF98_08660, RCF98_09835.

Modules complete in this genome
* Reductive pentose phosphate cycle (Calvin cycle) (M00165)
